Carbohydrate-active enzymes of one genome, by CAZy family (locus or protein name [GenBank protein]).
Glycoside Hydrolases (GH) in 12 proteins; GlycosylTransferases (GT) in 22 proteins; Polysaccharide Lyases (PL) in 3 proteins

GH3 (1): HF685_06930 (NagZ) [QJB69048.1]
GH19 (1): HF685_04480 [QJB70675.1]
GH23 (3): HF685_15940 [QJB70564.1]; HF685_00730 [QJB68012.1]; HF685_02505 [QJB68313.1]
GH25 (1): HF685_04005 [QJB70663.1]
GH36 (1): HF685_05100 [QJB68733.1]
GH42 (1): HF685_05105 [QJB68734.1]
GH102 (1): HF685_11455 [QJB69822.1]
GH103 (1): HF685_02065 [QJB70618.1]
GH171 (1): HF685_01690 [QJB68173.1]
GH188 (1): HF685_13815 [QJB70226.1]
GT2 (3): HF685_10740 [QJB69695.1]; HF685_03840 [QJB68528.1]; HF685_05025 [QJB68722.1]
GT4 (10): HF685_10770 [QJB69701.1]; HF685_15660 [QJB70515.1]; HF685_09135 [QJB69425.1]; HF685_03255 [QJB68441.1]; HF685_11050 [QJB70814.1]; HF685_03950 [QJB68545.1]; HF685_03720 [QJB68508.1]; HF685_10765 [QJB69700.1]; HF685_07660 [QJB69168.1]; HF685_11085 [QJB69752.1]
GT28 (1): HF685_06780 (MurG) [QJB69022.1]
GT51 (4): HF685_04590 [QJB68648.1]; HF685_02745 (MtgA) [QJB68355.1]; HF685_10485 [QJB69654.1]; HF685_01560 [QJB70611.1]
GT119 (2): HF685_03085 (RodA) [QJB70634.1]; HF685_06785 [QJB69023.1]
GT121 (1): HF685_09145 [QJB69427.1]
GTnc (1): HF685_08235 [QJB69267.1]
PL6 (1): HF685_13555 [QJB70187.1]
PL17 (1): HF685_13560 [QJB70188.1]
PL29 (1): HF685_14075 [QJB70261.1]

The entry described above is Parasphingorhabdus halotolerans sp. JK6.